MapMan bin: RNA processing > RNA modification > N6-threonylcarbamoylation > tRNA adenine-N6-methyltransferase
Species: Aegilops tauschii
Database: MapMan bin assignment (PLAZA 5.0)
Identifier: 16.5.2.4
Parent bin: RNA processing > RNA modification > N6-threonylcarbamoylation

Genes assigned to this bin (1):
- AET5Gv20531600
